Organism: Kosakonia arachidis. Proteins placed by automatic annotation (unreviewed entries).

Sub-pathway: IMP from hypoxanthine
Step 1 of 1: hypoxanthine phosphoribosyltransferase (EC 2.4.2.8). Genes: SAMN05192562_103604 (A0A1I7CI62)
  GMP + diphosphate = guanine + 5-phospho-alpha-D-ribose 1-diphosphate [RHEA:25424]
  IMP + diphosphate = hypoxanthine + 5-phospho-alpha-D-ribose 1-diphosphate [RHEA:17973]

Sub-pathway: IMP from inosine
Step 1 of 1: inosine kinase (EC 2.7.1.73). Genes: gsk (SAMN05192562_101238, A0A1I6XX07)
  guanosine + ATP = GMP + ADP + H(+) [RHEA:27710]
  inosine + ATP = IMP + ADP + H(+) [RHEA:21140]

Pathway: IMP biosynthesis via salvage pathway (purine metabolism) in Kosakonia arachidis.
